Carbohydrate-active enzymes of one genome, by CAZy family (locus or protein name [GenBank protein]).
Glycoside Hydrolases (GH) in 14 proteins; GlycosylTransferases (GT) in 21 proteins; Polysaccharide Lyases (PL) in 1 proteins; Carbohydrate Esterases (CE) in 2 proteins; Carbohydrate-Binding Modules (CBM) in 6 proteins

GH1 (2): JMD61_01205 [QSU23629.1]; JMD61_10395 (LacG) [QSU22892.1]
GH13 (2): JMD61_07210 [QSU22308.1]; JMD61_02190 (TreC) [QSU23808.1]
GH32 (1): JMD61_09615 [QSU22753.1]
GH73 (5): JMD61_04870 [QSU24308.1]; JMD61_10990 [QSU23007.1]; JMD61_08555 [QSU22566.1]; JMD61_12810 [QSU23347.1]; JMD61_04425 [QSU24228.1]
GH170 (1): JMD61_00845 [QSU23558.1]
GHnc (3): JMD61_09915 (SceD) [QSU22804.1]; JMD61_12390 (IsaA) [QSU23267.1]; JMD61_00390 [QSU23477.1]
GT2 (5): JMD61_01165 (TarS) [QSU23621.1]; JMD61_12920 (PgaC) [QSU23367.1]; JMD61_03470 (CsbB) [QSU24046.1]; JMD61_03140 [QSU23981.1]; JMD61_12360 (CrtQ) [QSU23262.1]
GT4 (8): JMD61_00695 (Cap8L) [QSU23532.1]; JMD61_00535 [QSU23505.1]; JMD61_04780 [QSU24290.1]; JMD61_06950 (BshA) [QSU22257.1]; JMD61_00680 [QSU23529.1]; JMD61_02720 [QSU23901.1]; JMD61_02715 [QSU23900.1]; JMD61_12830 (GtfA) [QSU23351.1]
GT8 (1): JMD61_12825 (GtfB) [QSU23350.1]
GT26 (1): JMD61_03120 [QSU23977.1]
GT28 (1): JMD61_04665 [QSU24273.1]
GT51 (3): JMD61_08310 [QSU22519.1]; JMD61_09130 (SgtB) [QSU22664.1]; JMD61_06910 [QSU22249.1]
GT119 (2): JMD61_05175 (FtsW) [QSU24368.1]; JMD61_09860 [QSU22793.1]
PL8 (1): JMD61_10470 (HysA) [QSU22907.1]
CE4 (1): JMD61_12930 (IcaB) [QSU23369.1]
CE9 (1): JMD61_03455 (NagA) [QSU24043.1]
CBM50 (4): JMD61_03745 [QSU24099.1]; JMD61_05860 [QSU24501.1]; JMD61_00435 (SpA) [QSU23485.1]; JMD61_07070 (EbpS) [QSU22281.1]
CBM50+CBM50 (1): JMD61_03265 [QSU24006.1]
CBM50+CBM50+CBM50 (1): JMD61_02135 (AaA) [QSU23798.1]

Name of this entry: Staphylococcus aureus M117.